Organism: Rickettsia massiliae MTU5. Proteins placed by automatic annotation (unreviewed entries).

Sub-pathway: CDP-diacylglycerol from sn-glycerol 3-phosphate
Step 3 of 3: phosphatidate cytidylyltransferase (EC 2.7.7.41). Genes: cdsA (RMA_0605, A8F1J8)
  a 1,2-diacyl-sn-glycero-3-phosphate + CTP + H(+) = a CDP-1,2-diacyl-sn-glycerol + diphosphate [RHEA:16229]

Pathway: CDP-diacylglycerol biosynthesis (phospholipid metabolism) in Rickettsia massiliae MTU5.
